Nitrate reduction (assimilation) in Antarctobacter heliothermus

Class: Nitrogen metabolism. Proteins placed by automatic annotation (unreviewed entries).

Other members. Genes: ANTHELSMS3_00575 (A0A222DZ88)
